A KEGG organism pathway
Organism: Rossellomorea sedimentorum (Prokaryotes > Bacteria > Bacilli > Rossellomorea)
The steps and any description are KEGG's general ones. This genome's genes are matched to them by orthology.
Only part of this genome's gene assignments is listed here.

## Reaction sequence 1 (genes listed for only part of it)
Step 1: 2-Oxoglutarate + Enzyme N6-(lipoyl)lysine => [Dihydrolipoyllysine-residue succinyltransferase] S-succinyldihydrolipoyllysine. Reaction R00621 then R03316 or R01700.
Step 2: [Dihydrolipoyllysine-residue succinyltransferase] S-succinyldihydrolipoyllysine <=> Succinyl-CoA + Enzyme N6-(dihydrolipoyl)lysine. Succinyl-CoA + Enzyme N6-(dihydrolipoyl)lysine <=> CoA + [Dihydrolipoyllysine-residue succinyltransferase] S-succinyldihydrolipoyllysine (R02570, EC 2.3.1.61). Catalysed by 2-oxoglutarate dehydrogenase E2 component (dihydrolipoamide succinyltransferase): odhB (V1502_12440).
Step 3: Enzyme N6-(dihydrolipoyl)lysine <=> Enzyme N6-(lipoyl)lysine. Enzyme N6-(dihydrolipoyl)lysine + NAD+ <=> Enzyme N6-(lipoyl)lysine + NADH + H+ (R07618, EC 1.8.1.4). Catalysed by dihydrolipoyl dehydrogenase: V1502_03850.
Step 4: Succinyl-CoA <=> Succinate. ATP + Succinate + CoA <=> ADP + Orthophosphate + Succinyl-CoA (R00405, EC 6.2.1.5). Catalysed by succinyl-CoA synthetase alpha subunit: sucD (V1502_07225); succinyl-CoA synthetase beta subunit: sucC (V1502_07220).
Step 5: Succinate <=> Fumarate. Quinone + Succinate <=> Hydroquinone + Fumarate (R02164, EC 1.3.5.1). Catalysed by succinate dehydrogenase flavoprotein subunit: sdhA (V1502_15660); succinate dehydrogenase iron-sulfur subunit: sdhB (V1502_15655).
Step 6: Fumarate <=> (S)-Malate. (S)-Malate <=> Fumarate + H2O (R01082, EC 4.2.1.2). Catalysed by fumarate hydratase, class II: fumC (V1502_05080).
Step 7: (S)-Malate <=> Oxaloacetate. (S)-Malate + NAD+ <=> Oxaloacetate + NADH + H+ (R00342, EC 1.1.1.37). Catalysed by malate dehydrogenase: mdh (V1502_15905).

## Reaction sequence 2
Step 1: Oxaloacetate + Acetyl-CoA <=> Citrate. Citrate + CoA <=> Acetyl-CoA + H2O + Oxaloacetate (R00351, EC 2.3.3.5). Catalysed by 2-methylcitrate synthase: citZ (V1502_15915).
Step 2: Citrate <=> Isocitrate. Citrate <=> cis-Aconitate + H2O (R01325, EC 4.2.1.3). Catalysed by aconitate hydratase A / 2-methylisocitrate dehydratase: acnA (V1502_09040). Then: Isocitrate <=> cis-Aconitate + H2O (R01900, EC 4.2.1.3). Catalysed by aconitate hydratase A / 2-methylisocitrate dehydratase: acnA. Alternatively: Citrate <=> Isocitrate (R01324, EC 4.2.1.3). Catalysed by aconitate hydratase A / 2-methylisocitrate dehydratase: acnA.
Step 3: Isocitrate => 2-Oxoglutarate. Isocitrate + NADP+ <=> Oxalosuccinate + NADPH + H+ (R01899, EC 1.1.1.42). Catalysed by isocitrate dehydrogenase: icd (V1502_15910). Then: Oxalosuccinate <=> 2-Oxoglutarate + CO2 (R00268, EC 1.1.1.42). Catalysed by isocitrate dehydrogenase: icd. Alternatively: Isocitrate + NADP+ <=> 2-Oxoglutarate + CO2 + NADPH + H+ (R00267, EC 1.1.1.42). Catalysed by isocitrate dehydrogenase: icd.

## Further reactions
* Pyruvate + Thiamin diphosphate => 2-(alpha-Hydroxyethyl)thiamine diphosphate. Pyruvate + Thiamin diphosphate <=> 2-(alpha-Hydroxyethyl)thiamine diphosphate + CO2 (R00014, EC 1.2.4.1). Catalysed by pyruvate dehydrogenase E1 component subunit alpha: pdhA (V1502_03835), pdhA (V1502_06470).
* 2-(alpha-Hydroxyethyl)thiamine diphosphate + Enzyme N6-(lipoyl)lysine <=> [Dihydrolipoyllysine-residue acetyltransferase] S-acetyldihydrolipoyllysine + Thiamin diphosphate (R03270, EC 1.2.4.1). Catalysed by pyruvate dehydrogenase E1 component subunit alpha: pdhA.
* Oxaloacetate => Phosphoenolpyruvate. ATP + Oxaloacetate <=> ADP + Phosphoenolpyruvate + CO2 (R00341, EC 4.1.1.49). Catalysed by phosphoenolpyruvate carboxykinase (ATP): pckA (V1502_16585).
* Pyruvate => Oxaloacetate. ATP + Pyruvate + HCO3- <=> ADP + Orthophosphate + Oxaloacetate (R00344, EC 6.4.1.1). Catalysed by pyruvate carboxylase: pyc (V1502_06600).

This pathway is Citrate cycle (TCA cycle) - Rossellomorea sedimentorum.
KEGG pathway rsj00020
Class: Metabolism > Carbohydrate metabolism

The citrate cycle (TCA cycle, Krebs cycle) is an important aerobic pathway for the final steps of the oxidation of carbohydrates and fatty acids. The cycle starts with acetyl-CoA, the activated form of acetate, derived from glycolysis and pyruvate oxidation for carbohydrates and from beta oxidation of fatty acids. The two-carbon acetyl group in acetyl-CoA is transferred to the four-carbon compound of oxaloacetate to form the six-carbon compound of citrate. In a series of reactions two carbons in citrate are oxidized to CO2 and the reaction pathway supplies NADH for use in the oxidative phosphorylation and other metabolic processes. The pathway also supplies important precursor metabolites including 2-oxoglutarate. At the end of the cycle the remaining four-carbon part is transformed back to oxaloacetate. According to the genome sequence data, many organisms seem to lack genes for the full cycle, but contain genes for specific segments.

## Modules complete in this genome
* Citrate cycle, first carbon oxidation, oxaloacetate => 2-oxoglutarate (M00010)
* Citrate cycle, second carbon oxidation, 2-oxoglutarate => oxaloacetate (M00011)
* Gluconeogenesis, oxaloacetate => fructose-6P (M00003)
